# Mapkapk5
Organism: Mus musculus (translated from human by orthology)
Evidence: text mining, prediction, high-throughput screens or automatic expansion of pathway diagrams; not curated as such by hand
Identifier: O54992
Protein name: MAP kinase-activated protein kinase 5

Text-mined or predicted regulation:
- Signalling regulators without a cited paper, each acts on Mapkapk5: Prkacb [Reactome]
- Transcription factors without a cited paper, each regulates transcription of Mapkapk5: Egr1, Fos, Tfap2c [PAZAR, DoRothEA confidence D]; Zfx [ReMap, DoRothEA confidence D]
- Phosphorylation at Ser115 by Prkacb [Reactome]
- Phosphorylation at Thr182 by Mapkapk5 [REACH; PMID 22800433]; Gm42878 [REACH; PMID 22800433]
- Phosphorylation at Thr214 by Mapk1 [PhosphoNetworks]